Acetoin degradation in Saccharopolyspora spinosa

Class: Ketone degradation. Proteins placed by automatic annotation (unreviewed entries).

Other members. Genes: A8926_2922 (A0A2N3XX73)
